MapMan bin: 19 > 2 > 2 > 10 > 6 > 1
Species: Solanum tuberosum
Database: MapMan bin assignment (Mercator4 v7, UniTato)
Identifier: 19.2.2.10.6.1
Parent bin: 19 > 2 > 2 > 10 > 6

Genes assigned to this bin (2):
- Soltu.DM.12G003360
- Soltu.DM.09G027340
